UDP-N-acetyl-alpha-D-glucosamine biosynthesis in Marinobacter antarcticus

Class: Nucleotide-sugar biosynthesis. Proteins placed by automatic annotation (unreviewed entries).

Sub-pathway: UDP-N-acetyl-alpha-D-glucosamine from N-acetyl-alpha-D-glucosamine 1-phosphate
Step 1 of 1: UDP-N-acetylglucosamine diphosphorylase (EC 2.7.7.23); glucosamine-1-phosphate N-acetyltransferase (EC 2.3.1.157). Genes: glmU (SAMN05216369_0583, A0A1M6PYQ9)
  N-acetyl-alpha-D-glucosamine 1-phosphate + UTP + H(+) = UDP-N-acetyl-alpha-D-glucosamine + diphosphate [RHEA:13509]
  alpha-D-glucosamine 1-phosphate + acetyl-CoA = N-acetyl-alpha-D-glucosamine 1-phosphate + CoA + H(+) [RHEA:13725]
